Organism: Afipia clevelandensis ATCC 49720. Proteins placed by automatic annotation (unreviewed entries).

Member: preQ1 synthase (EC 1.7.1.13). Genes: queF (HMPREF9696_00781, K8PLF6)
  7-aminomethyl-7-carbaguanine + 2 NADP(+) = 7-cyano-7-carbaguanine + 2 NADPH + 3 H(+) [RHEA:13409]
Member: tRNA-guanosine(34) preQ1 transglycosylase (EC 2.4.2.29). Genes: tgt (HMPREF9696_00846, K8PLL7)
  7-aminomethyl-7-carbaguanine + guanosine(34) in tRNA = 7-aminomethyl-7-carbaguanosine(34) in tRNA + guanine [RHEA:24104]
Member: S-adenosylmethionine:tRNA ribosyltransferase-isomerase (EC 2.4.99.17). Genes: queA (HMPREF9696_00845, K8PHX9)
  7-aminomethyl-7-carbaguanosine(34) in tRNA + S-adenosyl-L-methionine = epoxyqueuosine(34) in tRNA + adenine + L-methionine + 2 H(+) [RHEA:32155]
Member: epoxyqueuosine reductase (EC 1.17.99.6). Genes: queG (HMPREF9696_02961, K8NXE8)
  epoxyqueuosine(34) in tRNA + AH2 = queuosine(34) in tRNA + A + H2O [RHEA:32159]

Pathway: tRNA-queuosine biosynthesis (trna modification) in Afipia clevelandensis ATCC 49720.
